Organism: Amborella trichopoda
Source: MapMan bin assignment (PLAZA 5.0)

Precursor polypeptide (1):
ATR0044G035

MapMan bin: Phytohormone action > signalling peptides > NCRP (non-cysteine-rich-peptide) category > IMA/FEP-peptide activity
Identifier: 11.10.1.11
Parent bin: Phytohormone action > signalling peptides > NCRP (non-cysteine-rich-peptide) category
Child terms with annotated genes: Phytohormone action > signalling peptides > NCRP (non-cysteine-rich-peptide) category > IMA/FEP-peptide activity > IMA/FEP precursor polypeptide (1)
